Glycerol fermentation in Aspergillus arachidicola

Class: Polyol metabolism. Proteins placed by automatic annotation (unreviewed entries).

Sub-pathway: glycerone phosphate from glycerol (oxidative route)
Step 2 of 2: glycerone kinase (EC 2.7.1.29); triokinase (EC 2.7.1.28). Genes: AARAC_010421 (A0A2G7G2T1)
  dihydroxyacetone + ATP = dihydroxyacetone phosphate + ADP + H(+) [RHEA:15773]
  D-glyceraldehyde + ATP = D-glyceraldehyde 3-phosphate + ADP + H(+) [RHEA:13941]
